# Aminobenzoate degradation - Octadecabacter arcticus
KEGG pathway oar00627
Organism: Octadecabacter arcticus (Prokaryotes > Bacteria > Alphaproteobacteria > Octadecabacter)
Genes are placed on KEGG's reference pathway by orthology. The organism may not use every step.
Class: Metabolism > Xenobiotics biodegradation and metabolism

Reactions
Anthranilate => Catechol. Anthranilate + Oxygen + NADH + H+ <=> Catechol + Ammonia + CO2 + NAD+ (R00823, EC 1.14.12.1). Catalysed by anthranilate 1,2-dioxygenase small subunit: OA238_c08210.
Anthranilate => Catechol. Anthranilate + Oxygen + NADPH + H+ <=> Catechol + Ammonia + CO2 + NADP+ (R00825, EC 1.14.12.1). Catalysed by anthranilate 1,2-dioxygenase small subunit: OA238_c08210.
2,3-Dihydroxybenzoate => Catechol. 2,3-Dihydroxybenzoate <=> Catechol + CO2 (R00821, EC 4.1.1.46). Catalysed by 2,3-dihydroxybenzoate decarboxylase: OA238_c08190.
Benzonitrile => Benzamide. Benzonitrile + H2O <=> Benzamide (R05596, EC 4.2.1.84). Catalysed by nitrile hydratase subunit alpha: OA238_c10400, OA238_c26170; nitrile hydratase subunit beta: OA238_c10410, OA238_c10420, OA238_c26160.
Benzamide => Benzoate. Benzamide + H2O <=> Benzoate + Ammonia (R05590, EC 3.5.1.4). Catalysed by amidase: amiE (OA238_c47390).
